# Vancomycin resistance - Flavobacterium sp. GSB-24
KEGG pathway flf01502
Organism: Flavobacterium sp. GSB-24 (Prokaryotes > Bacteria > Bacteroidota > Flavobacterium)
Derived from the reference map by orthology, which does not show that the pathway is active here.
Only part of this genome's gene assignments is listed here.
Class: Human Diseases > Drug resistance: antimicrobial

Genes:
* mraY (FLGSB24_16320): phospho-N-acetylmuramoyl-pentapeptide-transferase [K01000; EC 2.7.8.13]
* mur_alr (FLGSB24_11730): Alr-MurF fusion protein [K01798; EC 5.1.1.1, 6.3.2.10]
* ddl (FLGSB24_24330): D-alanine-D-alanine ligase [K01921; EC 6.3.2.4]
* murF (FLGSB24_14020): UDP-N-acetylmuramoyl-tripeptide--D-alanyl-D-alanine ligase [K01929; EC 6.3.2.10]
* murG (FLGSB24_16350): UDP-N-acetylglucosamine--N-acetylmuramyl-(pentapeptide) pyrophosphoryl-undecaprenol N-acetylglucosamine transferase [K02563; EC 2.4.1.227]
* ddpX (FLGSB24_39280): zinc D-Ala-D-Ala dipeptidase [K08641; EC 3.4.13.22]
